Mureine biosynthesis in Prescottella equi DSSKP-R-001

Genome GCF_003013675.1 (Actinomycetota); 11 of 11 orthologous groups present.

- MurA, UDP-N-acetylglucosamine enolpyruvyl transferase (COG0766; EC 2.5.1.7): C7H75_RS09805 (WP_005513994.1, 423 aa)
- MurB, UDP-N-acetylmuramate dehydrogenase (COG0812; 1.3.1.98): C7H75_RS19765 (WP_022597581.1, 367 aa)
- MurC, UDP-N-acetylmuramate-alanine ligase (COG0773; EC 6.3.2.8): C7H75_RS14675 (WP_005512544.1, 498 aa)
- MurD, UDP-N-acetylmuramoylalanine-D-glutamate ligase (COG0771; EC 6.3.2.9): C7H75_RS14690 (WP_106851513.1, 503 aa)
- MurE, UDP-N-acetylmuramyl tripeptide synthase (COG0769; EC 6.3.2.13): C7H75_RS02110 (WP_085989444.1, 404 aa), C7H75_RS14035 (WP_106851473.1, 501 aa), C7H75_RS14705 (WP_233281771.1, 533 aa)
- MurF, UDP-N-acetylmuramyl pentapeptide synthase (COG0770; EC 6.3.2.10): C7H75_RS14700 (WP_106851514.1, 506 aa)
- Rfe, UDP-N-acetylmuramyl pentapeptide phosphotransferase/UDP-N-acetylglucosamine-1-phosphate transferase (COG0472; EC 2.7.8.13): C7H75_RS09745 (WP_013415633.1, 393 aa), C7H75_RS14695 (WP_005512540.1, 364 aa)
- MurG, UDP-N-acetylglucosamine:LPS N-acetylglucosamine transferase (COG0707; EC 2.4.1.227): C7H75_RS14680 (WP_106852019.1, 378 aa)
- MurI, Glutamate racemase (COG0796; EC 5.1.1.3): C7H75_RS18925 (WP_005518299.1, 255 aa)
- DdlA, D-alanine-D-alanine ligase (COG1181; EC 6.3.2.4): C7H75_RS16445 (WP_005519039.1, 368 aa)
- Alr, Alanine racemase (COG0787; EC 5.1.1.1): C7H75_RS18410 (WP_233281928.1, 390 aa)
